2,3-cis-flavanols biosynthesis

Organism: Zea mays M162W
Source: MaizeGDB_E2P2_M162W E2P2 pathway table (computationally predicted pathway/genome database)

Reactions in order:
1. (-)-epigallocatechin + 2 NADP+ => delphinidin + 2 NADPH + 3 H+ (EC 1.3.1.77; RXN-9723)
   no enzyme is linked to this step in the database
2. (-)-epiafzelechin + 2 NADP+ => 3 H+ + pelargonidin + 2 NADPH (EC 1.3.1.77; RXN-9724)
   no enzyme is linked to this step in the database
3. (-)-epicatechin + 2 NADP+ => cyanidin + 2 NADPH + 3 H+ (EC 1.3.1.77; RXN-9725)
   enzyme: anthocyanidin reductase [(2R,3R)-flavan-3-ol-forming], encoded by Zm00033ab346520

Genes (1): Zm00033ab346520

Identifier: PWY-6035
Synonyms: 2,3-cis-flavan-3-ols biosynthesis
Pathway class: Flavonol Biosynthesis; Metabolic Clusters
Linked pathways: pelargonidin -> anthocyanin biosynthesis; cyanidin -> anthocyanin biosynthesis
Evidence in the reference record: experimental
References: PMID 12532018

Summary (from the reference record of this pathway):
Flavonoids are highly diverse class of plant plant polyphenols (with about 9000 compounds have been identified so far [PMID 16137727] that impart much of the color and flavor of fruits and vegetables. They exhibit a wide range of biological functions in higher plants such as UV protection, flower coloration, and antimicrobial a activity [PMID 11130659]. They also exhibit antioxidant and anticancer properties [PMID 12224601] [PMID 18645020]. The flavan-3-ol also referred to as flavanols represent a classs of flavonoids. They are the building blocks of condensed tannins. They exhibit numerous potentially beneficial medicinal properties. They show antioxidant and free radical scavenging [PMID 14733505], anticarcinogenic [PMID 11448533] and cardioprotective properties. It has recently been shown that epicatechin present in dark chocolate has potential to promote cardiovascular health in humans Flavan-3-ols exist in two sterioisofoms namely 2,3-trans-flavan-3-ols and 2,3-cis-flavan-3-ols. Anthocyanidin reductase converts anthocyanidins to their corresponding 2,3-cis-flavan-3-ols.
